Non-homologous end-joining - Wallemia mellicola
KEGG pathway wse03450
Organism: Wallemia mellicola (Eukaryotes > Fungi > Basidiomycetes > Wallemiomycetes)
The steps and any description are KEGG's general ones. This genome's genes are matched to them by orthology.
Only part of this genome's gene assignments is listed here.
Class: Genetic Information Processing > Replication and repair

[Genes]
  WALSEDRAFT_41971: PIN domain-like protein [K04799; EC 3.1.-.-]
  WALSEDRAFT_59662: ATP-dependent DNA ligase [K10777; EC 6.5.1.1]
  WALSEDRAFT_60137: DNA ligase/mRNA capping enzyme [K10777; EC 6.5.1.1]
  WALSEDRAFT_28834: DNA repair exonuclease [K10865]
  WALSEDRAFT_59078: ATP-dependent DNA helicase ii [K10884]
  WALSEDRAFT_68631: SPOC domain-like protein [K10885]
